Phosphonate and phosphinate metabolism - Bacteroides salyersiae
KEGG pathway bsal00440
Organism: Bacteroides salyersiae (Prokaryotes > Bacteria > Bacteroidota > Bacteroides)
The steps and any description are KEGG's general ones. This genome's genes are matched to them by orthology.
Only part of this genome's gene assignments is listed here.
Class: Metabolism > Metabolism of other amino acids

Reactions
Phosphonoacetaldehyde => Acetaldehyde. Phosphonoacetaldehyde + H2O <=> Acetaldehyde + Orthophosphate (R00747, EC 3.11.1.1). Catalysed by phosphonoacetaldehyde hydrolase: phnX (K6V25_20430).
alpha-D-Ribose 1,2-cyclic phosphate 5-phosphate => D-Ribose 1,5-bisphosphate. alpha-D-Ribose 1,2-cyclic phosphate 5-phosphate + H2O <=> D-Ribose 1,5-bisphosphate (R10205, EC 3.1.4.55). Catalysed by phosphoribosyl 1,2-cyclic phosphate phosphodiesterase: K6V25_17590.
2-Aminoethylphosphonate => Phosphonoacetaldehyde. 2-Aminoethylphosphonate + Pyruvate <=> Phosphonoacetaldehyde + L-Alanine (R04152, EC 2.6.1.37). Catalysed by 2-aminoethylphosphonate-pyruvate transaminase: K6V25_20425.
